# Staurosporine biosynthesis - Streptomyces profundus
KEGG pathway sprf00404
Organism: Streptomyces profundus (Prokaryotes > Bacteria > Actinomycetota > Streptomyces)
Derived from the reference map by orthology, which does not show that the pathway is active here.
Class: Metabolism > Biosynthesis of other secondary metabolites

Reactions:
  Monodechloroaminopyrrolnitrin => Aminopyrrolnitrin. Monodechloroaminopyrrolnitrin + FADH2 + Cl- + Oxygen + H+ <=> Aminopyrrolnitrin + FAD + 2 H2O (R11106, EC 1.14.19.-). Catalysed by tetracycline 7-halogenase / FADH2 O2-dependent halogenase: K4G22_30710, K4G22_30780.
  dTDP-3-amino-2,3,6-trideoxy-4-keto-D-glucose <=> dTDP-3-amino-4-oxo-2,3,6-trideoxy-L-allose (R11138). Catalysed by 5-epimerase: K4G22_02660, K4G22_25840.
